Organism: Sphingobacterium deserti. Proteins placed by automatic annotation (unreviewed entries).

Sub-pathway: D-glyceraldehyde 3-phosphate and beta-D-fructose 6-phosphate from D-ribose 5-phosphate and D-xylulose 5-phosphate (non-oxidative stage)
Step 2 of 3: transaldolase (EC 2.2.1.2). Genes: tal (DI53_2602, A0A0B8T0C5)
  D-sedoheptulose 7-phosphate + D-glyceraldehyde 3-phosphate = D-erythrose 4-phosphate + beta-D-fructose 6-phosphate [RHEA:17053]

Pathway: pentose phosphate pathway (carbohydrate degradation) in Sphingobacterium deserti.
